Organism: Chenopodium quinoa
Source: MapMan bin assignment (MapMan store resource 546)

Genes assigned to this bin (2):
- aur62004137-ra
- aur62013699-ra

MapMan bin: Phytohormone action > strigolactone > biosynthesis > carotenoid cleavage dioxygenase (CCD7)
Identifier: 11.9.1.2
Parent bin: Phytohormone action > strigolactone > biosynthesis
